FMN biosynthesis in Rhodonellum psychrophilum GCM71 = DSM 17998

Class: Cofactor biosynthesis. Proteins placed by automatic annotation (unreviewed entries).

Sub-pathway: FMN from riboflavin (ATP route)
Step 1 of 1: riboflavin kinase (EC 2.7.1.26); FAD synthase (EC 2.7.7.2). Genes: P872_08885 (U5BYX6)
  riboflavin + ATP = FMN + ADP + H(+) [RHEA:14357]
  FMN + ATP + H(+) = FAD + diphosphate [RHEA:17237]
